CDP-diacylglycerol degradation in Micromonospora violae

Class: Phospholipid metabolism. Proteins placed by automatic annotation (unreviewed entries).

Sub-pathway: phosphatidate from CDP-diacylglycerol
Step 1 of 1: CDP-diacylglycerol diphosphatase (EC 3.6.1.26). Genes: EV382_2447 (A0A4Q7UI52)
  a CDP-1,2-diacyl-sn-glycerol + H2O = a 1,2-diacyl-sn-glycero-3-phosphate + CMP + 2 H(+) [RHEA:15221]
